# Lipid metabolism > lipid degradation > phospholipase activities > phospholipase A1 activities > phospholipase A1 (PA-PLA1)

Organism: Hordeum vulgare
Source: MapMan bin assignment (PLAZA 5.0)

Genes assigned to this bin (1):
- Horvu_MOREX_7H01G439200

Identifier: 5.7.2.1.2
Parent bin: Lipid metabolism > lipid degradation > phospholipase activities > phospholipase A1 activities
